Biotin biosynthesis in Arabis nemorensis

Class: Cofactor biosynthesis. Proteins placed by automatic annotation (unreviewed entries).

Sub-pathway: biotin from 7,8-diaminononanoate
Step 1 of 2: dethiobiotin synthase (EC 6.3.3.3); adenosylmethionine--8-amino-7-oxononanoate transaminase (EC 2.6.1.62). Genes: ANE_LOCUS26764 (A0A565CRJ5)
  (7R,8S)-7,8-diammoniononanoate + CO2 + ATP = (4R,5S)-dethiobiotin + ADP + phosphate + 3 H(+) [RHEA:15805]
  (8S)-8-amino-7-oxononanoate + S-adenosyl-L-methionine = S-adenosyl-4-methylsulfanyl-2-oxobutanoate + (7R,8S)-7,8-diammoniononanoate [RHEA:16861]

Not placed at a step:
Other members. Genes: ANE_LOCUS13682 (A0A565BPG8), ANE_LOCUS16687 (A0A565BXX2)
